L-histidine biosynthesis in Pedococcus badiiscoriae

Class: Amino-acid biosynthesis. Proteins placed by automatic annotation (unreviewed entries).

Sub-pathway: L-histidine from 5-phospho-alpha-D-ribose 1-diphosphate
Step 1 of 9: ATP phosphoribosyltransferase (EC 2.4.2.17). Genes: hisG (BJ986_002802, A0A852WQ16)
  1-(5-phospho-beta-D-ribosyl)-ATP + diphosphate = 5-phospho-alpha-D-ribose 1-diphosphate + ATP [RHEA:18473]
Step 2 of 9: phosphoribosyl-ATP diphosphatase (EC 3.6.1.31). Genes: hisE (BJ986_002801, A0A852WN87)
  1-(5-phospho-beta-D-ribosyl)-ATP + H2O = 1-(5-phospho-beta-D-ribosyl)-5'-AMP + diphosphate + H(+) [RHEA:22828]
Step 3 of 9: phosphoribosyl-AMP cyclohydrolase (EC 3.5.4.19); phosphoribosyl-ATP diphosphatase (EC 3.6.1.31). Genes: hisI (BJ986_002814, A0A852WGI3)
  1-(5-phospho-beta-D-ribosyl)-5'-AMP + H2O = 1-(5-phospho-beta-D-ribosyl)-5-[(5-phospho-beta-D-ribosylamino)methylideneamino]imidazole-4-carboxamide [RHEA:20049]
  1-(5-phospho-beta-D-ribosyl)-ATP + H2O = 1-(5-phospho-beta-D-ribosyl)-5'-AMP + diphosphate + H(+) [RHEA:22828]
Step 4 of 9: 1-(5-phosphoribosyl)-5-[(5-phosphoribosylamino)methylideneamino]imidazole-4-carboxamide isomerase (EC 5.3.1.16). Genes: hisA (BJ986_002711, A0A852WN04)
  1-(5-phospho-beta-D-ribosyl)-5-[(5-phospho-beta-D-ribosylamino)methylideneamino]imidazole-4-carboxamide = 5-[(5-phospho-1-deoxy-D-ribulos-1-ylimino)methylamino]-1-(5-phospho-beta-D-ribosyl)imidazole-4-carboxamide [RHEA:15469]
Step 5 of 9: imidazole glycerol-phosphate synthase (EC 4.3.2.10). Genes: hisF (BJ986_002808, A0A852WL21)
  5-[(5-phospho-1-deoxy-D-ribulos-1-ylimino)methylamino]-1-(5-phospho-beta-D-ribosyl)imidazole-4-carboxamide + L-glutamine = D-erythro-1-(imidazol-4-yl)glycerol 3-phosphate + 5-amino-1-(5-phospho-beta-D-ribosyl)imidazole-4-carboxamide + L-glutamate + H(+) [RHEA:24793]
Step 5 of 9: imidazole glycerol-phosphate synthase (EC 4.3.2.10); glutaminase (EC 3.5.1.2). Genes: hisH (BJ986_002710, A0A852WG44)
  5-[(5-phospho-1-deoxy-D-ribulos-1-ylimino)methylamino]-1-(5-phospho-beta-D-ribosyl)imidazole-4-carboxamide + L-glutamine = D-erythro-1-(imidazol-4-yl)glycerol 3-phosphate + 5-amino-1-(5-phospho-beta-D-ribosyl)imidazole-4-carboxamide + L-glutamate + H(+) [RHEA:24793]
  L-glutamine + H2O = L-glutamate + NH4(+) [RHEA:15889]
Step 6 of 9: imidazoleglycerol-phosphate dehydratase (EC 4.2.1.19). Genes: hisB (BJ986_002708, A0A852WKS5)
  D-erythro-1-(imidazol-4-yl)glycerol 3-phosphate = 3-(imidazol-4-yl)-2-oxopropyl phosphate + H2O [RHEA:11040]
Step 7 of 9: histidinol-phosphate transaminase (EC 2.6.1.9). Genes: hisC (BJ986_002707, A0A852WH86)
  L-histidinol phosphate + 2-oxoglutarate = 3-(imidazol-4-yl)-2-oxopropyl phosphate + L-glutamate [RHEA:23744]
Step 8 of 9: histidinol-phosphatase (EC 3.1.3.15). Genes: BJ986_000593 (A0A852WKU3)
  L-histidinol phosphate + H2O = L-histidinol + phosphate [RHEA:14465]
Step 9 of 9: histidinol dehydrogenase (EC 1.1.1.23). Genes: hisD (BJ986_002706, A0A852WHG4)
  L-histidinol + 2 NAD(+) + H2O = L-histidine + 2 NADH + 3 H(+) [RHEA:20641]

Not placed at a step:
Other members. Genes: BJ986_001274 (A0A852WBW6), BJ986_001268 (A0A852WGX3)
